2666100.4 (emmamglass/ProbioticsAndWomensHealth): One carbon pool by folate
Organism: Neisseria brasiliensis
15 reactions and 12 genes.
The model file names no subsystems; reactions are grouped by the subsystem or pathway that their identifiers have in BiGG, VMH, KEGG or MetaCyc, so a group may be only a fragment of its pathway.
The model names genes by KEGG entries, such as nbl:GJV52_02680. These are probably homologs, not this organism's own genes.

1. RXN-6321, EC 2.1.2.10
   5-Formyltetrahydrofolate + H+ => 5-10-Methenyltetrahydrofolate + H2O  (cytosol)
   Genes: nbl:GJV52_02680 or mym:A176_000558

2. N2-Formyl-N1-(5-phospho-D-ribosyl)glycinamide formyltransferase, EC 2.1.2.2
   N-Formyl-GAR + 2 H+ + Tetrahydrofolate <=> GAR + H2O + 5-10-Methenyltetrahydrofolate  (cytosol)
   Genes: nbl:GJV52_08795

3. Methenyltetrahydrofolate Cyclohydrolase, EC 3.5.4.9
   H+ + 10-Formyltetrahydrofolate <=> H2O + 5-10-Methenyltetrahydrofolate  (cytosol)
   Genes: nbl:GJV52_04015

4. Methylenetetrahydrofolate Dehydrogenase (Nadp+), EC 1.5.1.5
   NADPH + 5-10-Methenyltetrahydrofolate <=> NADP + 5-10-Methylenetetrahydrofolate  (cytosol)
   Genes: nbl:GJV52_04015

5. 5-Methyltetrahydrofolate:Nad+ Oxidoreductase, EC 1.5.1.20
   NADH + H+ + 5-10-Methylenetetrahydrofolate <=> 5-Methyltetrahydrofolate + NAD  (cytosol)
   Genes: nbl:GJV52_09790

6. 5,10-methylenetetrahydrofolate reductase (FADH)-(NADP), EC 1.5.1.20
   NADPH + H+ + 5-10-Methylenetetrahydrofolate <=> NADP + 5-Methyltetrahydrofolate  (cytosol)
   Genes: nbl:GJV52_09790

7. 5-Formyltetrahydrofolate Cyclo-Ligase, EC 6.3.3.2
   ATP + 5-Formyltetrahydrofolate => ADP + Phosphate + 5-10-Methenyltetrahydrofolate  (cytosol)
   Genes: nbl:GJV52_04845

8. 10-Formyltetrahydrofolate:L-methionyl-tRNA N-formyltransferase, EC 2.1.2.9
   L-Methionyl-tRNA + 10-Formyltetrahydrofolate <=> N-Formylmethionyl-tRNA + H+ + Tetrahydrofolate  (cytosol)
   Genes: nbl:GJV52_06280 or exm:U719_10860 or srb:P148_SR1C001G0826

9. Formate--Tetrahydrofolate Ligase, EC 6.3.4.3
   ATP + Formate + Tetrahydrofolate <=> ADP + Phosphate + 10-Formyltetrahydrofolate  (cytosol)
   Genes: nbl:GJV52_07985

10. 5,6,7,8-Tetrahydrofolate:Nadp+ Oxidoreductase, EC 1.5.1.3
   Folate + 2 NADPH + 2 H+ <=> 2 NADP + Tetrahydrofolate  (cytosol)
   Genes: nbl:GJV52_06125 or this:HZT40_08735

11. 5,6,7,8-tetrahydrofolate:NADP+ oxidoreductase, EC 1.5.1.3
   NADP + Tetrahydrofolate <=> NADPH + H+ + Dihydrofolate  (cytosol)
   Genes: nbl:GJV52_06125 or this:HZT40_08735

12. Dihydrofolate:NAD+ oxidoreductase, EC 1.5.1.3
   NAD + Dihydrofolate <=> NADH + H+ + Folate  (cytosol)
   Genes: nbl:GJV52_06125 or this:HZT40_08735

13. 5,6,7,8-Tetrahydrofolate:NAD+ oxidoreductase, EC 1.5.1.3
   2 NAD + Tetrahydrofolate <=> 2 NADH + 2 H+ + Folate  (cytosol)
   Genes: nbl:GJV52_06125 or this:HZT40_08735

14. Dihydrofolate:NADP+ oxidoreductase, EC 1.5.1.3
   NADP + Dihydrofolate <=> NADPH + H+ + Folate  (cytosol)
   Genes: nbl:GJV52_06125 or this:HZT40_08735

15. 5,6,7,8-Tetrahydrofolate:NAD+ oxidoreductase, EC 1.5.1.3
   NADH + H+ + Dihydrofolate <=> NAD + Tetrahydrofolate  (cytosol)
   Genes: nbl:GJV52_06125 or this:HZT40_08735

Genes: nbl:GJV52_02680, mym:A176_000558, nbl:GJV52_08795, nbl:GJV52_06280, exm:U719_10860, srb:P148_SR1C001G0826, nbl:GJV52_09790, nbl:GJV52_07985, nbl:GJV52_06125, this:HZT40_08735, nbl:GJV52_04845, nbl:GJV52_04015